Glycine, serine and threonine metabolism - Stutzerimonas frequens
KEGG pathway psed00260
Organism: Stutzerimonas frequens (Prokaryotes > Bacteria > other Gammaproteobacteria > Stutzerimonas)
Derived from the reference map by orthology, which does not show that the pathway is active here.
Only part of this genome's gene assignments is listed here.
Class: Metabolism > Amino acid metabolism

Serine is derived from 3-phospho-D-glycerate, an intermediate of glycolysis, and glycine is derived from serine. Threonine is an essential amino acid, which animals cannot synthesize. In bacteria and plants, threonine is derived from aspartate.

## Threonine biosynthesis, aspartate => homoserine => threonine (module M00018, complete in this genome)
1) L-Aspartate => 4-Phospho-L-aspartate. ATP + L-Aspartate <=> ADP + 4-Phospho-L-aspartate (R00480, EC 2.7.2.4). Catalysed by aspartate kinase: DM292_12595, DM292_17920.
2) 4-Phospho-L-aspartate => L-Aspartate 4-semialdehyde. L-Aspartate 4-semialdehyde + Orthophosphate + NADP+ <=> 4-Phospho-L-aspartate + NADPH + H+ (R02291, EC 1.2.1.11). Catalysed by aspartate-semialdehyde dehydrogenase: asd (DM292_10685).
3) L-Aspartate 4-semialdehyde <=> L-Homoserine. L-Homoserine + NAD+ <=> L-Aspartate 4-semialdehyde + NADH + H+ (R01773, EC 1.1.1.3). Catalysed by homoserine dehydrogenase: DM292_13285. Alternatively: L-Homoserine + NADP+ <=> L-Aspartate 4-semialdehyde + NADPH + H+ (R01775, EC 1.1.1.3). Catalysed by homoserine dehydrogenase: DM292_13285.
4) L-Homoserine => O-Phospho-L-homoserine. ATP + L-Homoserine <=> ADP + O-Phospho-L-homoserine (R01771, EC 2.7.1.39). Catalysed by phosphoserine / homoserine phosphotransferase: thrH (DM292_09295); homoserine kinase type II: DM292_18545.
5) O-Phospho-L-homoserine => L-Threonine. O-Phospho-L-homoserine + H2O <=> L-Threonine + Orthophosphate (R01466, EC 4.2.3.1). Catalysed by threonine synthase: DM292_13280.

## Ectoine biosynthesis, aspartate => ectoine (module M00033, complete in this genome)
1) L-Aspartate => 4-Phospho-L-aspartate. Reaction R00480 (DM292_12595, DM292_17920), as in step 1 of module M00018.
2) 4-Phospho-L-aspartate => L-Aspartate 4-semialdehyde. Reaction R02291 (asd), as in step 2 of module M00018.
3) L-Aspartate 4-semialdehyde => L-2,4-Diaminobutanoate. L-Glutamate + L-Aspartate 4-semialdehyde <=> 2-Oxoglutarate + L-2,4-Diaminobutanoate (R06977, EC 2.6.1.76). Catalysed by diaminobutyrate-2-oxoglutarate transaminase: ectB (DM292_17905).
4) L-2,4-Diaminobutanoate => N(gamma)-Acetyldiaminobutyrate. L-2,4-Diaminobutanoate + Acetyl-CoA <=> N(gamma)-Acetyldiaminobutyrate + CoA (R06978, EC 2.3.1.178). Catalysed by L-2,4-diaminobutyric acid acetyltransferase: ectA (DM292_17900).
5) N(gamma)-Acetyldiaminobutyrate => Ectoine. N(gamma)-Acetyldiaminobutyrate <=> H2O + Ectoine (R06979, EC 4.2.1.108). Catalysed by L-ectoine synthase: DM292_17910.

## Serine biosynthesis, glycerate-3P => serine (module M00020, complete in this genome)
1) 3-Phospho-D-glycerate <=> 3-Phosphonooxypyruvate. 3-Phospho-D-glycerate + NAD+ <=> 3-Phosphonooxypyruvate + NADH + H+ (R01513, EC 1.1.1.95). Catalysed by D-3-phosphoglycerate dehydrogenase / 2-oxoglutarate reductase: DM292_16700.
2) 3-Phosphonooxypyruvate <=> O-Phospho-L-serine. O-Phospho-L-serine + 2-Oxoglutarate <=> 3-Phosphonooxypyruvate + L-Glutamate (R04173, EC 2.6.1.52). Catalysed by phosphoserine aminotransferase: DM292_07670, DM292_09035.
3) O-Phospho-L-serine => L-Serine. O-Phospho-L-serine + H2O <=> L-Serine + Orthophosphate (R00582, EC 3.1.3.3). Catalysed by phosphoserine phosphatase: serB (DM292_00265); phosphoserine / homoserine phosphotransferase: thrH.

## Betaine biosynthesis, choline => betaine (module M00555, complete in this genome)
1) Choline => Betaine aldehyde. Choline + Acceptor <=> Betaine aldehyde + Reduced acceptor (R01025, EC 1.1.99.1). Catalysed by choline dehydrogenase: betA (DM292_10910).
2) Betaine aldehyde => Betaine. Betaine aldehyde + NAD+ + H2O <=> Betaine + NADH + 2 H+ (R02565, EC 1.2.1.8). Catalysed by betaine-aldehyde dehydrogenase: DM292_10915. Alternatively: Betaine aldehyde + NADP+ + H2O <=> Betaine + NADPH + 2 H+ (R02566, EC 1.2.1.8). Catalysed by betaine-aldehyde dehydrogenase: DM292_10915.

## Glycine cleavage system (module M00621, complete in this genome)
1) Glycine + Lipoylprotein <=> [Protein]-S8-aminomethyldihydrolipoyllysine + CO2 (R03425, EC 1.4.4.2). Catalysed by glycine cleavage system P protein (glycine dehydrogenase): DM292_20185.
2) [Protein]-S8-aminomethyldihydrolipoyllysine + Tetrahydrofolate <=> Dihydrolipoylprotein + 5,10-Methylenetetrahydrofolate + Ammonia (R04125, EC 2.1.2.10). Catalysed by glycine cleavage system T protein (aminomethyltransferase): gcvT (DM292_20175).
3) Dihydrolipoylprotein => Lipoylprotein. Dihydrolipoylprotein + NAD+ <=> Lipoylprotein + NADH + H+ (R03815, EC 1.8.1.4). Catalysed by dihydrolipoyl dehydrogenase: lpdA (DM292_10095).
4) From the substrate of step 2: Glycine + Tetrahydrofolate => Ammonia + 5,10-Methylenetetrahydrofolate. Glycine + Tetrahydrofolate + NAD+ <=> 5,10-Methylenetetrahydrofolate + Ammonia + CO2 + NADH + H+ (R01221, EC 1.4.1.27). Catalysed by glycine cleavage system P protein (glycine dehydrogenase): DM292_20185; dihydrolipoyl dehydrogenase: lpdA; glycine cleavage system T protein (aminomethyltransferase): gcvT; glycine cleavage system H protein: DM292_18065.

## Further reactions
- Glycine <=> L-Serine. 5,10-Methylenetetrahydrofolate + Glycine + H2O <=> Tetrahydrofolate + L-Serine (R00945, EC 2.1.2.1). Catalysed by glycine hydroxymethyltransferase: glyA (DM292_14595).
- L-Serine => Pyruvate. L-Serine <=> Pyruvate + Ammonia (R00220, EC 4.3.1.17, 4.3.1.19). Catalysed by L-serine dehydratase: DM292_01395; threonine dehydratase: ilvA (DM292_16665).
- L-2,4-Diaminobutanoate => 1,3-Diaminopropane. L-2,4-Diaminobutanoate <=> 1,3-Diaminopropane + CO2 (R07650, EC 4.1.1.86). Catalysed by L-2,4-diaminobutyrate decarboxylase: DM292_00755.
- Ectoine => 5-Hydroxyectoine. Ectoine + 2-Oxoglutarate + Oxygen <=> 5-Hydroxyectoine + Succinate + CO2 (R08050, EC 1.14.11.55). Catalysed by ectoine hydroxylase: thpD (DM292_17915).
- L-Threonine <=> Glycine. L-Threonine <=> Glycine + Acetaldehyde (R00751, EC 4.1.2.48). Catalysed by threonine aldolase: DM292_12605.
- Glycine => 5-Aminolevulinate. Succinyl-CoA + Glycine <=> 5-Aminolevulinate + CoA + CO2 (R00830, EC 2.3.1.37). Catalysed by 5-aminolevulinate synthase: hemA (DM292_07160).
- Glycine <=> L-Allothreonine. L-Allothreonine <=> Glycine + Acetaldehyde (R06171, EC 4.1.2.48). Catalysed by threonine aldolase: DM292_12605.
- L-Threonine => 2-Oxobutanoate. L-Threonine <=> 2-Oxobutanoate + Ammonia (R00996, EC 4.3.1.19). Catalysed by threonine dehydratase: ilvA.
- L-Serine => Phosphatidylserine. CDP-diacylglycerol + L-Serine <=> CMP + Phosphatidylserine (R01800, EC 2.7.8.8). Catalysed by CDP-diacylglycerol---serine O-phosphatidyltransferase: pssA (DM292_02345).
- L-Serine => L-Tryptophan. L-Serine + Indoleglycerol phosphate <=> L-Tryptophan + D-Glyceraldehyde 3-phosphate + H2O (R02722, EC 4.2.1.20). Catalysed by tryptophan synthase alpha chain: DM292_19545; tryptophan synthase beta chain: trpB (DM292_10925), trpB (DM292_19550).
- D-Glycerate <=> Hydroxypyruvate. D-Glycerate + NAD+ <=> Hydroxypyruvate + NADH + H+ (R01388, EC 1.1.1.29, 1.1.1.81). Catalysed by glycerate dehydrogenase: DM292_13690; glyoxylate/hydroxypyruvate reductase: DM292_11610.
- D-Glycerate <=> Hydroxypyruvate. D-Glycerate + NADP+ <=> Hydroxypyruvate + NADPH + H+ (R01392, EC 1.1.1.79, 1.1.1.81). Catalysed by glyoxylate/hydroxypyruvate reductase: DM292_11610.
- D-Glycerate => 2-Phospho-D-glycerate. D-Glycerate + ATP <=> 2-Phospho-D-glycerate + ADP (R08572, EC 2.7.1.165). Catalysed by glycerate 2-kinase: DM292_03065.
- 2-Phospho-D-glycerate <=> 3-Phospho-D-glycerate (R01518, EC 5.4.2.12). Catalysed by 2,3-bisphosphoglycerate-independent phosphoglycerate mutase: DM292_20085.

## Modules complete in this genome
- Serine biosynthesis, glycerate-3P => serine (M00020)
- Ectoine biosynthesis, aspartate => ectoine (M00033)
- Threonine biosynthesis, aspartate => homoserine => threonine (M00018)
- Betaine biosynthesis, choline => betaine (M00555)
- Glycine cleavage system (M00621)
